Glycerophospholipid metabolism in Cryobacterium tepidiphilum

Class: Membrane lipid metabolism. Proteins placed by automatic annotation (unreviewed entries).

Member: glycerol-3-phosphate dehydrogenase [NAD(P)(+)] (EC 1.1.1.94); glycerol-3-phosphate dehydrogenase (NAD(+)) (EC 1.1.1.8). Genes: gpsA (EEJ31_12185, A0A3M8L0T9)
  sn-glycerol 3-phosphate + NAD(+) = dihydroxyacetone phosphate + NADH + H(+) [RHEA:11092]
  sn-glycerol 3-phosphate + NADP(+) = dihydroxyacetone phosphate + NADPH + H(+) [RHEA:11096]
